Organism: Arundinibacter roseus. Proteins placed by automatic annotation (unreviewed entries).

Sub-pathway: D-alanine from L-alanine
Step 1 of 1: alanine racemase (EC 5.1.1.1). Genes: EZE20_03105 (A0A4R4KN11)
  L-alanine = D-alanine [RHEA:20249]

Pathway: D-alanine biosynthesis (amino-acid biosynthesis) in Arundinibacter roseus.
